Organism: Amycolatopsis eburnea. Proteins placed by automatic annotation (unreviewed entries).

Sub-pathway: UMP from uracil
Step 1 of 1: uracil phosphoribosyltransferase (EC 2.4.2.9). Genes: upp (EIY87_09675, A0A427TFY6)
  UMP + diphosphate = 5-phospho-alpha-D-ribose 1-diphosphate + uracil [RHEA:13017]

Pathway: UMP biosynthesis via salvage pathway (pyrimidine metabolism) in Amycolatopsis eburnea.
